Pathway: Peroxisome - Delftia lacustris
KEGG pathway dla04146
Organism: Delftia lacustris (Prokaryotes > Bacteria > Betaproteobacteria > Delftia)
Projected from a reference pathway through KEGG orthologs, so not all of it need apply to this organism.
Class: Cellular Processes > Transport and catabolism

Genes:
  I6G47_00025: CoA transferase [K01796; EC 5.1.99.4]
  I6G47_13250: CoA transferase [K01796; EC 5.1.99.4]
  I6G47_21205: CoA transferase [K01796; EC 5.1.99.4]
  I6G47_32070: CoA transferase [K01796; EC 5.1.99.4]
  I6G47_32215: CoA transferase [K01796; EC 5.1.99.4]
  I6G47_05405: long-chain fatty acid--CoA ligase [K01897; EC 6.2.1.3]
  I6G47_07545: acyl-CoA synthetase [K01897; EC 6.2.1.3]
  I6G47_18215: long-chain-fatty-acid--CoA ligase [K01897; EC 6.2.1.3]
  I6G47_18770: AMP-binding protein [K01897; EC 6.2.1.3]
  I6G47_19250: AMP-binding protein [K01897; EC 6.2.1.3]
  I6G47_19915: long-chain-fatty-acid--CoA ligase [K01897; EC 6.2.1.3]
  I6G47_21185: AMP-binding protein [K01897; EC 6.2.1.3]
  I6G47_21845: AMP-binding protein [K01897; EC 6.2.1.3]
  I6G47_10405: malonyl-CoA decarboxylase [K01578; EC 4.1.1.9]
  I6G47_18970: FAD-binding oxidoreductase [K00803; EC 2.5.1.26]
  I6G47_08105: aminotransferase class V-fold PLP-dependent enzyme [K00830; EC 2.6.1.44, 2.6.1.45, 2.6.1.51]
  icd (I6G47_05820): NADP-dependent isocitrate dehydrogenase [K00031; EC 1.1.1.42]
  I6G47_05900: NADP-dependent isocitrate dehydrogenase [K00031; EC 1.1.1.42]
  I6G47_07740: hydroxymethylglutaryl-CoA lyase [K01640; EC 4.1.3.4]
  I6G47_08855: hydroxymethylglutaryl-CoA lyase [K01640; EC 4.1.3.4]
  I6G47_09800: hydroxymethylglutaryl-CoA lyase [K01640; EC 4.1.3.4]
  I6G47_25775: hydroxymethylglutaryl-CoA lyase [K01640; EC 4.1.3.4]
  I6G47_02570: catalase [K03781; EC 1.11.1.6]
  I6G47_03025: catalase [K03781; EC 1.11.1.6]
  I6G47_23220: catalase [K03781; EC 1.11.1.6]
  I6G47_04455: superoxide dismutase family protein [K04565; EC 1.15.1.1]
  I6G47_06195: superoxide dismutase [Fe] [K04564; EC 1.15.1.1]
  I6G47_08840: superoxide dismutase [K04564; EC 1.15.1.1]
